Organism: Paraburkholderia solisilvae. Proteins placed by automatic annotation (unreviewed entries).

Member: ethanolamine ammonia-lyase (EC 4.3.1.7). Genes: eutB (LMG29739_04310, A0A6J5EF36), eutC (LMG29739_04311, A0A6J5EGW9)
  ethanolamine = acetaldehyde + NH4(+) [RHEA:15313]

Pathway: ethanolamine degradation (amine and polyamine degradation) in Paraburkholderia solisilvae.
